TCA cycle, glyoxylate bypass in Gordonia KTR9

Genome GCF_000143885.2 (Actinomycetota); 2 of 2 orthologous groups present.

- AceA, Isocitrate lyase (COG2224; EC 4.1.3.1): KTR9_RS04085 (WP_014925333.1, 431 aa)
- AceB, Malate synthase (COG2225; EC 2.3.3.9): KTR9_RS14460 (WP_014926982.1, 730 aa)
